Organism: Solanum lycopersicum
Source: MapMan bin assignment (PLAZA 5.0)

Genes assigned to this bin (2):
- Solyc06g071260.4
- Solyc03g113670.4

MapMan bin: Cellular respiration > oxidative phosphorylation > cytochrome c oxidase complex > accessory assembly components > component COX14
Identifier: 2.4.5.2.2
Parent bin: Cellular respiration > oxidative phosphorylation > cytochrome c oxidase complex > accessory assembly components
